Organism: Rattus norvegicus (translated from human by orthology)
Modification: phosphorylation
Evidence: text mining, prediction, high-throughput screens or automatic expansion of pathway diagrams; not curated as such by hand; the effect may be indirect

Proteins and sites reported downstream:
1. Rpa2: Ser4 [REACH; PMID 23319600]; Ser8 [REACH; PMID 23319600]

Upstream protein: A6JLR6